baicalein degradation (hydrogen peroxide detoxification)

Organism: Daucus carota subsp. Sativus
Source: CarrotCyc enzyme list, placed on PMN pathways by enzyme name (computationally predicted pathway/genome database)

Identifier: PWY-7214
Pathway class: Phenylpropanoid Derivative Degradation; Reactive Oxygen Species Degradation
Linked pathways: baicalin -> baicalein metabolism
Expected taxonomic range: Viridiplantae
Expected taxonomic range: Viridiplantae
References: PMID 12232215, 2152793, 20870416, 8593473, 10858442, 9575222, 10473572, 2643477

Summary (from the reference record of this pathway):
The degradation of baicalein, a main flavone found in the genus Scutellaria, is part of a novel and rapid detoxification process of hydrogen peroxide generated in oxidative bursts. Oxidative bursts are caused by mechanical damage or pathogen attacks and constitute a first response in plant defense [PMID 12232215]. Reactive oxygen species (ROS) are known to inhibit spore germination of fungal pathogens and are generally recognized for lowering pathogen viability. However, if not maintained at a non-lethal level hydrogen peroxide may cause irreparable oxidative damage to its host. Except for the hypersensitive response, which causes the death of host cells and creates a barrier against pathogens [PMID 2152793], plants need to keep a low level of ROS through the enzymatic action of peroxidases and catalases [PMID 20870416]. The first step in the pathway is the deglucuronidation of baicalin to baicalein catalyzed by the baicalin β-D-glucuronidase (baicalinase) (see baicalein metabolism), [PMID 8593473], [PMID 10858442]. This reaction produces baicalein which is an potent antifungal and antiviral agent. In addition baicalein is, besides luteolin, also the only substrate for anionic cell-wall associated peroxidases which catalyze its oxidation to 6,7-dehydrobaicalein. Three baicalein specific peroxidases have been cloned and characterized to date [PMID 9575222] [PMID 10473572]. Peroxidase 1 is special in a sense that, upon stress, it not only acts as an enzyme but also as an structural protein that covalently cross-links with lignincellulose and in doing so reinforces the stability of the cell wall. In the presence of hydrogen peroxide peroxidase 1 becomes insoluble, hence, acts like defense-related structural proteins (extensins and proline-rich proteins) [PMID 2643477]. This reaction is catalyzed by peroxidase itself and efficiently consummates hydrogen peroxide. The other two baicalein specific peroxidases (peroxidase 2 and 3) remain soluble upon stress, hence act not as structural proteins but also efficiently detoxify hydrogen peroxide. The pathway is activated in a short time after exposure to stress. It was proposed that the constitutive presence of the peroxidases and the substrates, i.e. baicalein allow for such a rapid response as the peroxidases are not up-regulated under stress [PMID 10473572].

Reactions in order:
1. baicalin + H2O => baicalein + D-glucopyranuronate (EC 3.2.1.167; RXN-11760)
   no enzyme is linked to this step in the database
2. baicalein + hydrogen peroxide => 6,7-dehydrobaicalein + 2 H2O (EC 1.11.1.7; RXN-14240)
   enzyme: baicalein peroxidase, encoded by DCAR_023984, DCAR_021295, DCAR_020381

Genes (3): DCAR_023984, DCAR_021295, DCAR_020381
